Organism: Homo sapiens
Evidence: text mining, prediction, high-throughput screens or automatic expansion of pathway diagrams; not curated as such by hand

Text-mined or predicted regulation:
BMAL1 (Basic helix-loop-helix ARNT-like protein 1) induces transcription of [this gene product] [GEREDB; PMID 19286518]
NEUROD1 (Neurogenic differentiation factor 1) induces transcription of [this gene product] [ExTRI; PMID 18669596]
RORB (Nuclear receptor ROR-beta) induces transcription of [this gene product] [ExTRI; PMID 18669596]
Transcription factors without a cited paper, each regulates transcription of [this gene product]: CCNT2, STAT3 [ENCODE-proximal]; CEBPA, CTCF, E2F1, E2F4, EGR1, ESR1, ETS1, FOS, FOXA1, GATA2, GATA3, HNF4A, MITF, STAT1, TAL1, TFAP2C, ZNF263 [PAZAR, DoRothEA confidence D]; MEF2C, SMAD5, SREBF1, STAT2, TCF7, ZNF318 [ReMap, DoRothEA confidence D]

Target: NAMPT
Identifier: P43490
Protein name: Nicotinamide phosphoribosyltransferase